Organism: Pediculus humanus corporis. Proteins placed by automatic annotation (unreviewed entries).

Member: prostaglandin-E synthase (EC 5.3.99.3). Genes: 8232330 (E0W1Y9)
  prostaglandin H2 = prostaglandin E2 [RHEA:12893]
  prostaglandin H2 = (12S)-hydroxy-(5Z,8E,10E)-heptadecatrienoate + malonaldehyde [RHEA:48644]

Pathway: prostaglandin biosynthesis (lipid metabolism) in Pediculus humanus corporis.
